Organism: Tarenaya hassleriana
Source: MapMan bin assignment (PLAZA 5.0)

Genes assigned to this bin (1):
- THA.LOC104800562

MapMan bin: Protein translocation > endoplasmic reticulum > co-translational insertion system > SRP (signal recognition particle) complex > component SRP19
Identifier: 23.3.1.1.1
Parent bin: Protein translocation > endoplasmic reticulum > co-translational insertion system > SRP (signal recognition particle) complex
